Pathway: Nucleotide excision repair - Nocardia arthritidis
KEGG pathway nah03420
Organism: Nocardia arthritidis (Prokaryotes > Bacteria > Actinomycetota > Nocardia)
Genes are placed on KEGG's reference pathway by orthology. The organism may not use every step.
Only part of this genome's gene assignments is listed here.
Class: Genetic Information Processing > Replication and repair

Nucleotide excision repair (NER) is a mechanism to recognize and repair bulky DNA damage caused by compounds, environmental carcinogens, and exposure to UV-light. In humans hereditary defects in the NER pathway are linked to at least three diseases: xeroderma pigmentosum (XP), Cockayne syndrome (CS), and trichothiodystrophy (TTD). The repair of damaged DNA involves at least 30 polypeptides within two different sub-pathways of NER known as transcription-coupled repair (TCR-NER) and global genome repair (GGR-NER). TCR refers to the expedited repair of lesions located in the actively transcribed strand of genes by RNA polymerase II (RNAP II). In GGR-NER the first step of damage recognition involves XPC-hHR23B complex together with XPE complex (in prokaryotes, uvrAB complex). The following steps of GGR-NER and TCR-NER are similar.

Genes
  ligA (F5544_34700): NAD-dependent DNA ligase LigA [K01972; EC 6.5.1.2]
  polA (F5544_16045): DNA polymerase I [K02335; EC 2.7.7.7]
  F5544_36520: AAA family ATPase [K03657; EC 5.6.2.4]
  F5544_36575: AAA family ATPase [K03657; EC 5.6.2.4]
  pcrA (F5544_40225): DNA helicase PcrA [K03657; EC 5.6.2.4]
  uvrA (F5544_16260): excinuclease ABC subunit A [K03701]
  uvrB (F5544_16190): excinuclease ABC subunit B [K03702]
  uvrC (F5544_27735): excinuclease ABC subunit C [K03703]
  mfd (F5544_39440): transcription-repair coupling factor [K03723; EC 5.6.2.4]
  F5544_03480: helicase [K10843; EC 5.6.2.4]
